# Steroid degradation - Catenulispora acidiphila
KEGG pathway cai00984
Organism: Catenulispora acidiphila (Prokaryotes > Bacteria > Actinomycetota > Catenulispora)
The steps and any description are KEGG's general ones. This genome's genes are matched to them by orthology.
Class: Metabolism > Xenobiotics biodegradation and metabolism

Reactions
  Cholesterol => Cholest-4-en-3-one. Cholesterol + Oxygen <=> Cholest-4-en-3-one + Hydrogen peroxide (R01459, EC 1.1.3.6). Catalysed by cholesterol oxidase: Caci_2199.
  Cholest-4-en-3-one => Delta4-Dafachronic acid. Cholest-4-en-3-one + 6 Reduced ferredoxin + 6 H+ + 3 Oxygen <=> Delta4-Dafachronic acid + 6 Oxidized ferredoxin + 4 H2O (R11357, EC 1.14.15.29). Catalysed by cholest-4-en-3-one 26-monooxygenase: Caci_0773.
  Androstenedione => Androsta-1,4-diene-3,17-dione. Androstenedione + Acceptor <=> Androsta-1,4-diene-3,17-dione + Reduced acceptor (R09884, EC 1.3.99.4). Catalysed by 3-oxosteroid 1-dehydrogenase: Caci_5094.
  3-Hydroxy-9,10-secoandrosta-1,3,5(10)-triene-9,17-dione => 3,4-Dihydroxy-9,10-secoandrosta-1,3,5(10)-triene-9,17-dione. 3-Hydroxy-9,10-secoandrosta-1,3,5(10)-triene-9,17-dione + Reduced FMN + Oxygen <=> 3,4-Dihydroxy-9,10-secoandrosta-1,3,5(10)-triene-9,17-dione + FMN + H2O (R09819, EC 1.14.14.12). Catalysed by 3-hydroxy-9,10-secoandrosta-1,3,5(10)-triene-9,17-dione monooxygenase reductase component: Caci_8752.
  3-[(3aS,4S,7aS)-7a-Methyl-1,5-dioxo-octahydro-1H-inden-4-yl]propanoate => 3-[(3aS,4S,7aS)-7a-Methyl-1,5-dioxo-octahydro-1H-inden-4-yl]propanoyl-CoA. ATP + 3-[(3aS,4S,7aS)-7a-Methyl-1,5-dioxo-octahydro-1H-inden-4-yl]propanoate + CoA <=> AMP + Diphosphate + 3-[(3aS,4S,7aS)-7a-Methyl-1,5-dioxo-octahydro-1H-inden-4-yl]propanoyl-CoA (R10769, EC 6.2.1.41). Catalysed by HIP---CoA ligase: Caci_8762.
  3-[(3aS,4S,7aS)-7a-Methyl-1,5-dioxo-octahydro-1H-inden-4-yl]propanoyl-CoA <=> 3-[(3aS,4S,5R,7aS)-5-Hydroxy-7a-methyl-1-oxooctahydro-1H-inden-4-yl]propanoyl-CoA (R13475, EC 1.1.-.-). Catalysed by hydroxylacyl dehydrogenase: Caci_1368.
  (2E)-3-[(3aS,4S,5R,7aS)-5-Hydroxy-7a-methyl-1-oxooctahydro-1H-inden-4-yl]prop-2-enoyl-CoA => 3-[(3aS,4S,5R,7aS)-5-Hydroxy-7a-methyl-1-oxooctahydro-1H-inden-4-yl]-3-hydroxypropanoyl-CoA. (2E)-3-[(3aS,4S,5R,7aS)-5-Hydroxy-7a-methyl-1-oxooctahydro-1H-inden-4-yl]prop-2-enoyl-CoA + H2O <=> 3-[(3aS,4S,5R,7aS)-5-Hydroxy-7a-methyl-1-oxooctahydro-1H-inden-4-yl]-3-hydroxypropanoyl-CoA (R13477, EC 4.2.1.-). Catalysed by enoyl-CoA hydratase: Caci_4903.
  3-[(3aS,4S,5R,7aS)-5-Hydroxy-7a-methyl-1-oxooctahydro-1H-inden-4-yl]-3-hydroxypropanoyl-CoA <=> 3-[(3aS,4S,5R,7aS)-5-Hydroxy-7a-methyl-1-oxooctahydro-1H-inden-4-yl]-3-oxopropanoyl-CoA (R13478). Catalysed by 3-hydroxyl acyl-CoA dehydrogenase: Caci_1387.
  3-[(3aS,4S,5R,7aS)-5-Hydroxy-7a-methyl-1-oxooctahydro-1H-inden-4-yl]-3-oxopropanoyl-CoA => Acetyl-CoA + (3aS,4S,5R,7aS)-5-Hydroxy-7a-methyl-1-oxooctahydro-1H-indene-4-carboxyl-CoA. 3-[(3aS,4S,5R,7aS)-5-Hydroxy-7a-methyl-1-oxooctahydro-1H-inden-4-yl]-3-oxopropanoyl-CoA + CoA <=> (3aS,4S,5R,7aS)-5-Hydroxy-7a-methyl-1-oxooctahydro-1H-indene-4-carboxyl-CoA + Acetyl-CoA (R13479, EC 2.3.1.16). Catalysed by acetyl-CoA acyltransferase: Caci_1370, Caci_1568, Caci_2149, Caci_6777.
  (3aS,4S,5R,7aS)-5-Hydroxy-7a-methyl-1-oxooctahydro-1H-indene-4-carboxyl-CoA <=> (7aS)-7a-Methyl-1,5-dioxo-2,3,5,6,7,7a-hexahydro-1H-indene-4-carboxyl-CoA (R13480). Catalysed by hydroxylacyl dehydrogenase: Caci_1368; acyl-CoA dehydrogenase: Caci_1378.
  (7aS)-7a-Methyl-1,5-dioxo-2,3,5,6,7,7a-hexahydro-1H-indene-4-carboxyl-CoA => (3R)-2-(2-carboxyethyl)-3-methyl-6-oxocyclohex-1-ene-1-carboxyl-CoA. (7aS)-7a-Methyl-1,5-dioxo-2,3,5,6,7,7a-hexahydro-1H-indene-4-carboxyl-CoA + H2O <=> (3R)-2-(2-carboxyethyl)-3-methyl-6-oxocyclohex-1-ene-1-carboxyl-CoA (R13481, EC 4.1.-.-). Catalysed by HIEC-CoA hydrolase: Caci_1381.
  (3R)-2-(2-carboxyethyl)-3-methyl-6-oxocyclohex-1-ene-1-carboxyl-CoA => 9-Carboxy-6-methyl-3,7-dioxononanoyl-CoA. (3R)-2-(2-carboxyethyl)-3-methyl-6-oxocyclohex-1-ene-1-carboxyl-CoA + H2O <=> 9-Carboxy-6-methyl-3,7-dioxononanoyl-CoA (R13482, EC 4.1.-.-). Catalysed by COCHEA-CoA hydrolase alpha subunit: Caci_1380; COCHEA-CoA hydrolase beta subunit: Caci_1379.
  9-Carboxy-6-methyl-3,7-dioxononanoyl-CoA => Acetyl-CoA + 7-Carboxy-4-methyl-5-oxoheptanoyl-CoA. 9-Carboxy-6-methyl-3,7-dioxononanoyl-CoA + CoA <=> 7-Carboxy-4-methyl-5-oxoheptanoyl-CoA + Acetyl-CoA (R13483, EC 2.3.1.16). Catalysed by acetyl-CoA acyltransferase: Caci_1370, Caci_1568, Caci_2149, Caci_6777.
  7-Carboxy-4-methyl-5-oxoheptanoyl-CoA => (2E)-7-Carboxy-4-methyl-5-oxohept-2-enoyl-CoA. 7-Carboxy-4-methyl-5-oxoheptanoyl-CoA + Acceptor <=> (2E)-7-Carboxy-4-methyl-5-oxohept-2-enoyl-CoA + Reduced acceptor (R13484, EC 1.3.99.-). Catalysed by acyl-CoA dehydrogenase: Caci_1366.
  Delta4-Dafachronic acid => (25S)-3-Oxocholest-4-en-26-oyl-CoA. ATP + Delta4-Dafachronic acid + CoA <=> AMP + Diphosphate + (25S)-3-Oxocholest-4-en-26-oyl-CoA (R10770, EC 6.2.1.42). Catalysed by 3-oxocholest-4-en-26-oate---CoA ligase: Caci_2174.
  (25R)-3-Oxocholest-4-en-26-oate => (25R)-3-Oxocholest-4-en-26-oyl-CoA. (25R)-3-Oxocholest-4-en-26-oate + ATP + CoA <=> (25R)-3-Oxocholest-4-en-26-oyl-CoA + AMP + Diphosphate (R13461, EC 6.2.1.42). Catalysed by 3-oxocholest-4-en-26-oate---CoA ligase: Caci_2174.
  (25R)-3-Oxocholest-4-en-26-oyl-CoA <=> (25S)-3-Oxocholest-4-en-26-oyl-CoA (R13462, EC 5.1.99.4). Catalysed by alpha-methylacyl-CoA racemase: Caci_5357.
  3,24-Dioxocholest-4-en-26-oyl-CoA => Propanoyl-CoA + 3-Oxochol-4-en-24-oyl-CoA. 3,24-Dioxocholest-4-en-26-oyl-CoA + CoA <=> 3-Oxochol-4-en-24-oyl-CoA + Propanoyl-CoA (R13467, EC 2.3.1.16). Catalysed by acetyl-CoA acyltransferase: Caci_1370, Caci_1568, Caci_2149, Caci_6777.
  3,22-Dioxochol-4-en-24-oyl-CoA => Acetyl-CoA + 3-Oxopregnene-20-carboxyl-CoA. 3,22-Dioxochol-4-en-24-oyl-CoA + CoA <=> 3-Oxopregnene-20-carboxyl-CoA + Acetyl-CoA (R13471, EC 2.3.1.16). Catalysed by acetyl-CoA acyltransferase: Caci_1370, Caci_1568, Caci_2149, Caci_6777.
  3-Oxo-4,17-pregnadiene-20-carboxyl-CoA => 17-Hydroxy-3-oxo-4-pregnene-20-carboxyl-CoA. 3-Oxo-4,17-pregnadiene-20-carboxyl-CoA + H2O <=> 17-Hydroxy-3-oxo-4-pregnene-20-carboxyl-CoA (R13473, EC 4.2.1.-). Catalysed by 3-oxo-4,17-pregnadiene-20-carboxyl-CoA hydratase beta subunit: Caci_0062.
  17-Hydroxy-3-oxo-4-pregnene-20-carboxyl-CoA => Propanoyl-CoA + Androstenedione. 17-Hydroxy-3-oxo-4-pregnene-20-carboxyl-CoA <=> Androstenedione + Propanoyl-CoA (R13474, EC 4.1.3.-). Catalysed by 17-hydroxy-3-oxo-4-pregnene-20-carboxyl-CoA lyase: Caci_0063.
